Williamsia_sp__Leaf354_SEED_model (roschlec/phdproject): Reactions with no subsystem (part 1 of 4)
Organism: Williamsia sp. Leaf354
428 reactions and 378 genes.

1. N-Acyl-L-aspartate amidohydrolase, EC 3.5.1.15
   H2O + N-Acyl-L-aspartate ⇌ L-Aspartate + Carboxylic acid  (cytosol_0)
   Genes: fig|1736349.4.peg.1061

2. aminopeptidase, EC 3.4.13.18
   H2O + gly-asp-L ⇌ Glycine + L-Aspartate  (cytosol_0)
   Genes: (fig|1736349.4.peg.2152 or fig|1736349.4.peg.3509) or fig|1736349.4.peg.2501 or (fig|1736349.4.peg.2188 or fig|1736349.4.peg.1957) or fig|1736349.4.peg.2242

3. Gly-Phe aminopeptidase, EC 3.4.11.2
   H2O + Gly-Phe ⇌ Glycine + L-Phenylalanine  (cytosol_0)
   Genes: (fig|1736349.4.peg.3509 or fig|1736349.4.peg.2152) or fig|1736349.4.peg.2501 or (fig|1736349.4.peg.1957 or fig|1736349.4.peg.2188) or fig|1736349.4.peg.2242

4. aminopeptidase, EC 3.4.13.18
   H2O + L-alanylglycine ⇌ Glycine + L-Alanine  (cytosol_0)
   Genes: (fig|1736349.4.peg.2152 or fig|1736349.4.peg.3509) or fig|1736349.4.peg.2501 or (fig|1736349.4.peg.2188 or fig|1736349.4.peg.1957) or fig|1736349.4.peg.2242

5. Gly-Try aminopeptidase, EC 3.4.11.2
   H2O + Gly-Tyr ⇌ Glycine + L-Tyrosine  (cytosol_0)
   Genes: (fig|1736349.4.peg.2152 or fig|1736349.4.peg.3509) or fig|1736349.4.peg.2501 or (fig|1736349.4.peg.1957 or fig|1736349.4.peg.2188) or fig|1736349.4.peg.2242

6. aminopeptidase, EC 3.4.13.18
   H2O + Gly-Gln ⇌ Glycine + L-Glutamine  (cytosol_0)
   Genes: (fig|1736349.4.peg.3509 or fig|1736349.4.peg.2152) or fig|1736349.4.peg.2501 or (fig|1736349.4.peg.1957 or fig|1736349.4.peg.2188) or fig|1736349.4.peg.2242

7. Gly-Cys aminopeptidase, EC 3.4.11.2
   H2O + Gly-Cys ⇌ Glycine + L-Cysteine  (cytosol_0)
   Genes: (fig|1736349.4.peg.2152 or fig|1736349.4.peg.3509) or fig|1736349.4.peg.2501 or (fig|1736349.4.peg.2188 or fig|1736349.4.peg.1957) or fig|1736349.4.peg.2242

8. methionyl aminopeptidase
   H2O + gly-glu-L ⇌ L-Glutamate + Glycine  (cytosol_0)
   Genes: (fig|1736349.4.peg.3509 or fig|1736349.4.peg.2152) or fig|1736349.4.peg.2501 or (fig|1736349.4.peg.2188 or fig|1736349.4.peg.1957) or fig|1736349.4.peg.2242

9. 10-Formyltetrahydrofolate:L-glutamate ligase (ADP-forming), EC 6.3.2.12, 6.3.2.17
   ATP + L-Glutamate + 10-Formyltetrahydrofolate → ADP + Phosphate + H+ + 10-Formyl-THF-L-glutamate  (cytosol_0)
   Genes: fig|1736349.4.peg.2226 and fig|1736349.4.peg.2226

10. methionyl aminopeptidase
   H2O + ala-L-glu-L ⇌ L-Glutamate + L-Alanine  (cytosol_0)
   Genes: (fig|1736349.4.peg.3509 or fig|1736349.4.peg.2152) or fig|1736349.4.peg.2501 or (fig|1736349.4.peg.1957 or fig|1736349.4.peg.2188) or fig|1736349.4.peg.2242

11. 4-Hydroxy-L-glutamate:2-oxoglutarate aminotransferase, EC 2.6.1.23
   2-Oxoglutarate + 4-Hydroxy-L-glutamate ⇌ L-Glutamate + 4-Hydroxy-2-oxoglutarate  (cytosol_0)
   Genes: fig|1736349.4.peg.4060 or fig|1736349.4.peg.3025 or fig|1736349.4.peg.3274 or fig|1736349.4.peg.3146 or fig|1736349.4.peg.1390 or fig|1736349.4.peg.4126

12. gamma glutamyltranspeptidase family protein, EC 2.3.2.2
   L-Glutamate + H+ + L-3-Cyanoalanine → H2O + CO2 + gamma-Glutamyl-3-aminopropiononitrile  (cytosol_0)
   Genes: fig|1736349.4.peg.1930

13. Hydrogenobyrinate  <=> Hydrogenobyrinate a,c diamide
   H2O + 2 ATP + 2 L-Glutamine + Hydrogenobyrinate ⇌ 2 ADP + PPi + 2 L-Glutamate + H+ + Hydrogenobyrinate diamide  (cytosol_0)
   Genes: fig|1736349.4.peg.2141

14. ATP:L-glutamate 1-phosphotransferase, EC 2.7.2.13
   ATP + L-Glutamate + H+ ⇌ ADP + L-Glutamyl 1-phosphate  (cytosol_0)
   Genes: fig|1736349.4.peg.1924

15. GramPositiveBiomass auto biomass
   0.193398 L-Arginine + 0.00793966 S-Adenosyl-L-methionine + 0.00858713 Dianteisoheptadecanoylphosphatidylethanolamine + 0.409331 Glycine + 0.216753 L-Serine + 0.113498 L-Methionine + 0.00793966 FAD + 0.323695 L-Lysine + 0.186842 L-Threonine + 0.00180606 Isoheptadecanoyllipoteichoic acid (n=24), linked, D-alanine substituted + 0.00793966 NAD + 0.0424026 GTP + 0.267561 L-Alanine + 0.056954 L-Cysteine + RNA transcription + 0.00793966 ACP + 0.00180606 Peptidoglycan polymer (n subunits) + 0.00180606 tcam + 0.00793966 Cl- + 0.00180606 Anteisoheptadecanoyllipoteichoic acid (n=24), linked, D-alanine substituted + 0.00793966 CoA + 0.307716 L-Valine + 0.00793966 Co2+ + 0.0544956 L-Tryptophan + 0.00793966 Pyridoxal phosphate + 0.00793966 Zn2+ + 0.34746 L-Leucine + 0.00793966 Spermidine + 0.0134367 dGTP + 0.0134367 dATP + 0.148326 L-Aspartate + 41.257 H+ + 0.00793966 2-Demethylmenaquinone 8 + 0.00793966 GSH + 0.00858713 Dianteisoheptadecanoylphosphatidylglycerol + 0.00180606 Stearoyllipoteichoic acid (n=24), linked, unsubstituted + 0.00793966 Putrescine + 0.00793966 10-Formyltetrahydrofolate + 0.00793966 Ca2+ + 0.00180606 Anteisoheptadecanoyllipoteichoic acid (n=24), linked, unsubstituted + 0.00793966 Mn2+ + 0.00858713 Diisoheptadecanoylphosphatidylglycerol + 0.00180606 Isoheptadecanoyllipoteichoic acid (n=24), linked, glucose substituted + 0.00858713 Phosphatidylglycerol dioctadecanoyl + 0.00858713 phosphatidylethanolamine dioctadecanoyl + 0.261005 L-Glutamine + 0.261005 L-Glutamate + 0.00858713 Anteisoheptadecanoylcardiolipin (B. subtilis) + 0.11104 L-Tyrosine + 0.270429 L-Isoleucine + 0.00793966 Siroheme + 0.00793966 K+ + 0.0261242 CTP + 0.00793966 Sulfate + 0.148326 L-Asparagine + 0.0819482 L-Histidine + 0.00180606 Anteisoheptadecanoyllipoteichoic acid (n=24), linked, N-acetyl-D-glucosamine + 0.00180606 Stearoyllipoteichoic acid (n=24), linked, D-alanine substituted + 0.00180606 Stearoyllipoteichoic acid (n=24), linked, glucose substituted + 0.00793966 Menaquinone 8 + 0.00180606 Stearoyllipoteichoic acid (n=24), linked, N-acetyl-D-glucosamine + 0.00180606 Anteisoheptadecanoyllipoteichoic acid (n=24), linked, glucose substituted + 0.00793966 Cu2+ + 0.00858713 Diisoheptadecanoylphosphatidylethanolamine + 0.00793966 Calomide + 0.0282247 UTP + 0.00793966 fe3 + 0.161028 L-Proline + 0.176189 L-Phenylalanine + 0.00858713 Stearoylcardiolipin (B. subtilis) + 0.00793966 Mg + 0.0134367 dCTP + 41.2914 ATP + 0.00793966 Riboflavin + 0.00793966 NADP + 0.0134367 TTP + 0.00180606 glycerol teichoic acid (n=45), linked, unsubstituted + 0.00180606 glycerol teichoic acid (n=45), linked, D-ala substituted + 0.00793966 5-Methyltetrahydrofolate + 0.00793966 Ubiquinone-8 + 0.00180606 Isoheptadecanoyllipoteichoic acid (n=24), linked, unsubstituted + Protein biosynthesis + 0.00793966 TPP + 0.00793966 Heme + 0.00180606 Isoheptadecanoyllipoteichoic acid (n=24), linked, N-acetyl-D-glucosamine + 0.00793966 Fe2+ + DNA replication + 0.00180606 Bactoprenyl diphosphate + 0.00858713 Isoheptadecanoylcardiolipin (B. subtilis) + 0.00793966 Tetrahydrofolate + 0.00180606 glycerol teichoic acid (n=45), linked, glucose substituted → 0.184893 PPi + 0.00793966 Dimethylbenzimidazole + 0.00793966 apo-ACP + 0.00722423 Peptidoglycan polymer (n-1 subunits) + 41.2491 Phosphate + 41.257 ADP + 0.00793966 Cobinamide + Biomass + 45.354 H2O  (cytosol_0)

16. Peptidoglycan subunit synthesis
   Undecaprenyl-diphospho-N-acetylmuramoyl--N-acetylglucosamine-L-ala-D-glu-meso-2-6-diaminopimeloyl-D-ala-D-ala + Peptidoglycan polymer (n-1 subunits) ⇌ Bactoprenyl diphosphate + Peptidoglycan polymer (n subunits)  (cytosol_0)
   Genes: fig|1736349.4.peg.811 or fig|1736349.4.peg.408

17. Teichoic acid (glucose substituted) export, EC 3.6.3.40
   Peptidoglycan polymer (n-1 subunits) + Prenol-45n teichoic acid-glucose substituted → Undecaprenylphosphate + H+ + glycerol teichoic acid (n=45), linked, glucose substituted  (cytosol_0)
   Genes: unknown gene

18. Teichoic acid (D-alanine substituted) export, EC 3.6.3.40
   Prenol-45n teichoic acid-alanine substituted + Peptidoglycan polymer (n-1 subunits) → H+ + Undecaprenylphosphate + glycerol teichoic acid (n=45), linked, D-ala substituted  (cytosol_0)
   Genes: unknown gene

19. Teichoic acid (unsubstituted) export, EC 3.6.3.40
   Prenol-45n teichoic acid + Peptidoglycan polymer (n-1 subunits) → H+ + glycerol teichoic acid (n=45), linked, unsubstituted + Undecaprenylphosphate  (cytosol_0)
   Genes: unknown gene

20. methionyl aminopeptidase
   H2O + ala-L-Thr-L ⇌ L-Alanine + L-Threonine  (cytosol_0)
   Genes: (fig|1736349.4.peg.3509 or fig|1736349.4.peg.2152) or fig|1736349.4.peg.2501 or (fig|1736349.4.peg.2188 or fig|1736349.4.peg.1957) or fig|1736349.4.peg.2242

21. aminopeptidase, EC 3.4.13.18
   H2O + Ala-Gln ⇌ L-Alanine + L-Glutamine  (cytosol_0)
   Genes: (fig|1736349.4.peg.3509 or fig|1736349.4.peg.2152) or fig|1736349.4.peg.2501 or (fig|1736349.4.peg.2188 or fig|1736349.4.peg.1957) or fig|1736349.4.peg.2242

22. aminopeptidase, EC 3.4.13.18
   H2O + ala-L-asp-L ⇌ L-Alanine + L-Aspartate  (cytosol_0)
   Genes: (fig|1736349.4.peg.3509 or fig|1736349.4.peg.2152) or fig|1736349.4.peg.2501 or (fig|1736349.4.peg.2188 or fig|1736349.4.peg.1957) or fig|1736349.4.peg.2242

23. aminopeptidase, EC 3.4.13.18
   H2O + Ala-His ⇌ L-Alanine + L-Histidine  (cytosol_0)
   Genes: (fig|1736349.4.peg.2152 or fig|1736349.4.peg.3509) or fig|1736349.4.peg.2501 or (fig|1736349.4.peg.1957 or fig|1736349.4.peg.2188) or fig|1736349.4.peg.2242

24. methionyl aminopeptidase
   H2O + H+ + met-L-ala-L ⇌ L-Alanine + L-Methionine  (cytosol_0)
   Genes: (fig|1736349.4.peg.3509 or fig|1736349.4.peg.2152) or fig|1736349.4.peg.2501 or (fig|1736349.4.peg.1957 or fig|1736349.4.peg.2188) or fig|1736349.4.peg.2242

25. aminopeptidase, EC 3.4.13.18
   H2O + Gly-Met ⇌ Glycine + L-Methionine  (cytosol_0)
   Genes: (fig|1736349.4.peg.2152 or fig|1736349.4.peg.3509) or fig|1736349.4.peg.2501 or (fig|1736349.4.peg.1957 or fig|1736349.4.peg.2188) or fig|1736349.4.peg.2242

26. Gly-Leu aminopeptidase, EC 3.4.11.2
   H2O + Gly-Leu ⇌ Glycine + L-Leucine  (cytosol_0)
   Genes: (fig|1736349.4.peg.2152 or fig|1736349.4.peg.3509) or fig|1736349.4.peg.2501 or (fig|1736349.4.peg.2188 or fig|1736349.4.peg.1957) or fig|1736349.4.peg.2242

27. Glycodeoxycholate amidohydrolase, EC 3.5.1.24
   H2O + Glycodeoxycholate ⇌ Glycine + Deoxycholate  (cytosol_0)
   Genes: fig|1736349.4.peg.146 or fig|1736349.4.peg.321

28. methionyl aminopeptidase
   H2O + gly-asn-L ⇌ Glycine + L-Asparagine  (cytosol_0)
   Genes: (fig|1736349.4.peg.2152 or fig|1736349.4.peg.3509) or fig|1736349.4.peg.2501 or (fig|1736349.4.peg.1957 or fig|1736349.4.peg.2188) or fig|1736349.4.peg.2242

29. Taurodeoxycholate amidohydrolase, EC 3.5.1.24
   H2O + Taurodeoxycholate ⇌ Taurine + Deoxycholate  (cytosol_0)
   Genes: fig|1736349.4.peg.146 or fig|1736349.4.peg.321

30. FMN-dependent monooxygenase (taurine), EC 1.14.14.5
   O2 + Taurine + FMNH2 → H2O + FMN + H+ + Sulfite + Aminoacetaldehyde  (cytosol_0)
   Genes: fig|1736349.4.peg.76 or fig|1736349.4.peg.1053

31. sulphite reductase, EC 1.8.7.1
   3 H2O + H2S + 3 Oxidizedferredoxin ⇌ 6 H+ + Sulfite + 3 Reducedferredoxin  (cytosol_0)
   Genes: fig|1736349.4.peg.2596

32. Ferredoxin:NADP+ oxidoreductase, EC 1.18.1.2
   NADP + H+ + Reducedferredoxin ⇌ NADPH + Oxidizedferredoxin  (cytosol_0)
   Genes: fig|1736349.4.peg.3659 or fig|1736349.4.peg.1341 or fig|1736349.4.peg.694 or fig|1736349.4.peg.4019

33. aldehyde dehydrogenase (aminoacetaldehyde, NAD)
   H2O + NAD + Aminoacetaldehyde → NADH + Glycine + 2 H+  (cytosol_0)
   Genes: fig|1736349.4.peg.2615 or fig|1736349.4.peg.1153 or fig|1736349.4.peg.212 or fig|1736349.4.peg.3912 or fig|1736349.4.peg.4058 or fig|1736349.4.peg.3644 or fig|1736349.4.peg.249 or fig|1736349.4.peg.3974

34. N(alpha)-Benzyloxycarbonyl-L-leucine urethanehydrolase, EC 3.5.1.64
   H2O + H+ + N(alpha)-Benzyloxycarbonyl-L-leucine ⇌ CO2 + L-Leucine + Phenylcarbinol  (cytosol_0)
   Genes: fig|1736349.4.peg.3118 or fig|1736349.4.peg.3449 or fig|1736349.4.peg.4202

35. L-Histidinol:NAD+ oxidoreductase, EC 1.1.1.23
   H2O + 2 NAD + L-Histidinol ⇌ 2 NADH + 3 H+ + L-Histidine  (cytosol_0)
   Genes: fig|1736349.4.peg.2391

36. thiazole phosphate synthesis
   ATP + L-Tyrosine + L-Cysteine + 1-deoxy-D-xylulose5-phosphate → H2O + CO2 + PPi + AMP + L-Alanine + 2 H+ + 4-Methyl-5--2-phosphoethyl-thiazole + 4-Hydroxy-benzylalcohol  (cytosol_0)
   Genes: (fig|1736349.4.peg.352 or fig|1736349.4.peg.2718 or fig|1736349.4.peg.568 or fig|1736349.4.peg.4011) and unknown gene and fig|1736349.4.peg.3447 and fig|1736349.4.peg.971 and fig|1736349.4.peg.970 and unknown gene

37. Steryl-ester acylhydrolase, EC 3.1.1.13
   H2O + Steryl ester ⇌ Carboxylic acid + H+ + Sterol  (cytosol_0)
   Genes: fig|1736349.4.peg.222

38. rxn07056, EC 3.5.1.1, 3.5.1.12, 3.5.1.19
   H2O + Amide ⇌ NH3 + Carboxylic acid  (cytosol_0)
   Genes: fig|1736349.4.peg.4061

39. Biotin synthase, EC 2.8.1.6
   S-Adenosyl-L-methionine + S + Dethiobiotin → L-Methionine + H+ + BIOT + 5'-Deoxyadenosine  (cytosol_0)
   Genes: fig|1736349.4.peg.2398

40. Biotin-amide amidohydrolase, EC 3.5.1.12
   H2O + Biotin amide ⇌ NH3 + BIOT  (cytosol_0)
   Genes: fig|1736349.4.peg.4061

41. palmitoyl-lipoteichoic acid synthesis (n=24), linked, glucose substituted, EC 2.4.1.52
   24 UDP-glucose + Palmitoyllipoteichoic acid (n=24), linked, unsubstituted ⇌ 24 UDP + Palmitoyllipoteichoic acid (n=24), linked, glucose substituted  (cytosol_0)
   Genes: fig|1736349.4.peg.2476

42. Methylenediurea aminohydrolase, EC 3.5.3.21
   2 H2O + 2 H+ + Methylenediurea ⇌ CO2 + 2 NH3 + N-(Hydroxymethyl)urea  (cytosol_0)
   Genes: fig|1736349.4.peg.4010

43. N-(Aminomethyl)urea aminohydrolase, EC 3.5.3.21
   H2O + N-(Aminomethyl)urea ⇌ NH3 + N-(Hydroxymethyl)urea  (cytosol_0)
   Genes: fig|1736349.4.peg.4010

44. FACOAL160(ISO), EC 6.2.1.3
   ATP + CoA + fa6 → PPi + AMP + fa6coa  (cytosol_0)
   Genes: fig|1736349.4.peg.1726 or fig|1736349.4.peg.1380 or fig|1736349.4.peg.2276 or fig|1736349.4.peg.1774 or fig|1736349.4.peg.2774 or fig|1736349.4.peg.3368 or fig|1736349.4.peg.1867 or fig|1736349.4.peg.3637 or fig|1736349.4.peg.2531 or fig|1736349.4.peg.1894

45. isohexadecanoyl-1-acylglycerol-3-phosphate O-acyltransferase, EC 2.3.1.51
   fa6coa + 1-isohexadecanoyl-sn-glycerol 3-phosphate → CoA + H+ + 1,2-diisohexadecanoyl-sn-glycerol 3-phosphate  (cytosol_0)
   Genes: fig|1736349.4.peg.152 or fig|1736349.4.peg.3427 or fig|1736349.4.peg.149 or fig|1736349.4.peg.2719

46. isohexadecanoyl-phosphatidate cytidylyltransferase, EC 2.7.7.41
   CTP + 1,2-diisohexadecanoyl-sn-glycerol 3-phosphate ⇌ PPi + H+ + CDP-1,2-diisohexadecanoylglycerol  (cytosol_0)
   Genes: fig|1736349.4.peg.2162

47. isohexadecanoyl-CDPdiacylglycerol-serine O-phosphatidyltransferase, EC 2.7.8.8
   L-Serine + CDP-1,2-diisohexadecanoylglycerol → CMP + 2 H+ + Diisohexadecanoylphosphatidylserine  (cytosol_0)
   Genes: fig|1736349.4.peg.1025

48. isohexadecanoyl-phosphatidylserine decarboxylase, EC 4.1.1.65
   2 H+ + Diisohexadecanoylphosphatidylserine ⇌ CO2 + Diisohexadecanoylphosphatidylethanolamine  (cytosol_0)
   Genes: fig|1736349.4.peg.876 or fig|1736349.4.peg.3322 or fig|1736349.4.peg.1026

49. isohexadecanoyl-CDPdiacylglycerol:sn-glycerol-3-phosphate 3-phosphatidyltransferase, EC 2.7.8.5
   Glycerol-3-phosphate + CDP-1,2-diisohexadecanoylglycerol ⇌ CMP + Diisohexadecanoylphosphatidylglycerophosphate  (cytosol_0)
   Genes: fig|1736349.4.peg.2090 or fig|1736349.4.peg.1996 or fig|1736349.4.peg.1681

50. 14-methyl-pentadecanoyl-ACP:[acyl-carrier-protein] transferase, EC 2.3.1.0
   CoA + 2 H+ + 14-methyl-pentadecanoyl-ACP ⇌ fa6coa + ACP  (cytosol_0)
   Genes: fig|1736349.4.peg.130 or fig|1736349.4.peg.2543

51. Acyl carrier protein acetyltransferase
   CoA + Myristoyl-ACP ⇌ Myristoyl-CoA + ACP  (cytosol_0)
   Genes: fig|1736349.4.peg.2543 or fig|1736349.4.peg.130

52. myristoyl-1-acylglycerol-3-phosphate O-acyltransferase, EC 2.3.1.51
   H+ + Myristoyl-CoA + 1-tetradecanoyl-sn-glycerol 3-phosphate → CoA + 1,2-ditetradecanoyl-sn-glycerol 3-phosphate  (cytosol_0)
   Genes: fig|1736349.4.peg.2719 or fig|1736349.4.peg.149 or fig|1736349.4.peg.152 or fig|1736349.4.peg.3427

53. CDP-diacylglycerol synthetase (n-C14:0), EC 2.7.7.41
   CTP + 1,2-ditetradecanoyl-sn-glycerol 3-phosphate ⇌ PPi + H+ + CDP-1,2-ditetradecanoylglycerol  (cytosol_0)
   Genes: fig|1736349.4.peg.2162

54. Phosphatidylserine syntase (n-C14:0), EC 2.7.8.8
   L-Serine + CDP-1,2-ditetradecanoylglycerol → CMP + 2 H+ + phosphatidylserine ditetradecanoyl  (cytosol_0)
   Genes: fig|1736349.4.peg.1025

55. Phosphatidylserine decarboxylase (n-C14:0), EC 4.1.1.65
   2 H+ + phosphatidylserine ditetradecanoyl ⇌ CO2 + phosphatidylethanolamine ditetradecanoyl  (cytosol_0)
   Genes: fig|1736349.4.peg.1026 or fig|1736349.4.peg.876 or fig|1736349.4.peg.3322

56. Phosphatidylglycerol synthase (n-C14:0), EC 2.7.8.5
   Glycerol-3-phosphate + CDP-1,2-ditetradecanoylglycerol ⇌ CMP + Phosphatidylglycerophosphate ditetradecanoyl  (cytosol_0)
   Genes: fig|1736349.4.peg.1996 or fig|1736349.4.peg.1681 or fig|1736349.4.peg.2090

57. stearyl-ACP:[acyl-carrier-protein] transferase, EC 2.3.1.3
   CoA + H+ + Octodecanoyl-ACP ⇌ strcoa + ACP  (cytosol_0)
   Genes: fig|1736349.4.peg.2543 or fig|1736349.4.peg.130

58. stearoyl-1-acylglycerol-3-phosphate O-acyltransferase, EC 2.3.1.51
   H+ + strcoa + 1-octadecanoyl-sn-glycerol 3-phosphate → CoA + 1,2-dioctadecanoyl-sn-glycerol 3-phosphate  (cytosol_0)
   Genes: fig|1736349.4.peg.2719 or fig|1736349.4.peg.3427 or fig|1736349.4.peg.152 or fig|1736349.4.peg.149

59. CDP-diacylglycerol synthetase (n-C18:0), EC 2.7.7.41
   CTP + 1,2-dioctadecanoyl-sn-glycerol 3-phosphate ⇌ PPi + H+ + CDP-1,2-dioctadecanoylglycerol  (cytosol_0)
   Genes: fig|1736349.4.peg.2162

60. Phosphatidylserine syntase (n-C18:0), EC 2.7.8.8
   L-Serine + CDP-1,2-dioctadecanoylglycerol → CMP + 2 H+ + phosphatidylserine dioctadecanoyl  (cytosol_0)
   Genes: fig|1736349.4.peg.1025

61. Phosphatidylserine decarboxylase (n-C18:0), EC 4.1.1.65
   2 H+ + phosphatidylserine dioctadecanoyl ⇌ CO2 + phosphatidylethanolamine dioctadecanoyl  (cytosol_0)
   Genes: fig|1736349.4.peg.1026 or fig|1736349.4.peg.3322 or fig|1736349.4.peg.876

62. Phosphatidylglycerol synthase (n-C18:0), EC 2.7.8.5
   Glycerol-3-phosphate + CDP-1,2-dioctadecanoylglycerol ⇌ CMP + Phosphatidylglycerophosphate dioctadecanoyl  (cytosol_0)
   Genes: fig|1736349.4.peg.2090 or fig|1736349.4.peg.1681 or fig|1736349.4.peg.1996

63. phosphatidylglycerol phosphate phosphatase (n-C18:0), EC 3.1.3.27
   H2O + Phosphatidylglycerophosphate dioctadecanoyl → Phosphatidylglycerol dioctadecanoyl + Phosphate + H+  (cytosol_0)
   Genes: unknown gene

64. stearoyl-cardiolipin synthase
   2 Phosphatidylglycerol dioctadecanoyl → Glycerol + Stearoylcardiolipin (B. subtilis)  (cytosol_0)
   Genes: unknown gene

65. diacylglycerol kinase (n-C18:0), EC 2.7.1.107
   1,2-dioctadecanoyl-sn-glycerol 3-phosphate + ADP → 1,2-Diacyl-sn-glycerol dioctadecanoyl + ATP  (cytosol_0)
   Genes: unknown gene

66. stearoyl-UDP-glucosyltransferase (monoglucosyl)
   1,2-Diacyl-sn-glycerol dioctadecanoyl + UDP-glucose → UDP + Monoglucosyl-1,2 distearoylglycerol  (cytosol_0)
   Genes: unknown gene

67. stearoyl-UDP-glucosyltransferase (diglucosyl)
   UDP-glucose + Monoglucosyl-1,2 distearoylglycerol → Diglucosyl-1,2 distearoylglycerol + UDP  (cytosol_0)
   Genes: unknown gene

68. stearoyl-lipoteichoic acid synthesis (n=24), linked, unsubstituted, EC 2.7.8.12
   Diglucosyl-1,2 distearoylglycerol + 24 CDPglycerol → 24 CMP + Stearoyllipoteichoic acid (n=24), linked, unsubstituted + 24 H+  (cytosol_0)
   Genes: unknown gene

69. stearoyl-lipoteichoic acid synthesis (n=24), linked, N-acetylglucosamine substituted, EC 2.7.8.-
   24 UDP-N-acetylglucosamine + Stearoyllipoteichoic acid (n=24), linked, unsubstituted ⇌ 24 UDP + Stearoyllipoteichoic acid (n=24), linked, N-acetyl-D-glucosamine  (cytosol_0)
   Genes: fig|1736349.4.peg.2917

70. stearoyl-lipoteichoic acid synthesis (n=24), linked, glucose substituted, EC 2.4.1.52
   24 UDP-glucose + Stearoyllipoteichoic acid (n=24), linked, unsubstituted ⇌ 24 UDP + Stearoyllipoteichoic acid (n=24), linked, glucose substituted  (cytosol_0)
   Genes: fig|1736349.4.peg.2476

71. stearoyl-lipoteichoic acid synthesis (n=24), unlinked, D-alanine substituted
   24 ATP + Stearoyllipoteichoic acid (n=24), linked, unsubstituted + 24 D-Alanine → 24 AMP + 24 PPi + 48 H+ + Stearoyllipoteichoic acid (n=24), linked, D-alanine substituted  (cytosol_0)
   Genes: unknown gene

72. 13-methyl-tetra-decanoyl-ACP:[acyl-carrier-protein] transferase, EC 2.3.1.0
   CoA + 2 H+ + 13-methyl-tetra-decanoyl-ACP ⇌ fa3coa + ACP  (cytosol_0)
   Genes: fig|1736349.4.peg.130 or fig|1736349.4.peg.2543

73. isopentadecanoyl-1-acylglycerol-3-phosphate O-acyltransferase, EC 2.3.1.51
   fa3coa + 1-isopentadecanoyl-sn-glycerol 3-phosphate → CoA + H+ + 1,2-diisopentadecanoyl-sn-glycerol 3-phosphate  (cytosol_0)
   Genes: fig|1736349.4.peg.149 or fig|1736349.4.peg.3427 or fig|1736349.4.peg.152 or fig|1736349.4.peg.2719

74. isopentadecanoyl-phosphatidate cytidylyltransferase, EC 2.7.7.41
   CTP + 1,2-diisopentadecanoyl-sn-glycerol 3-phosphate ⇌ PPi + H+ + CDP-1,2-diisopentadecanoylglycerol  (cytosol_0)
   Genes: fig|1736349.4.peg.2162

75. isopentadecanoyl-CDPdiacylglycerol:sn-glycerol-3-phosphate 3-phosphatidyltransferase, EC 2.7.8.5
   Glycerol-3-phosphate + CDP-1,2-diisopentadecanoylglycerol ⇌ CMP + Diisopentadecanoylphosphatidylglycerophosphate  (cytosol_0)
   Genes: fig|1736349.4.peg.1996 or fig|1736349.4.peg.1681 or fig|1736349.4.peg.2090

76. isopentadecanoyl-CDPdiacylglycerol-serine O-phosphatidyltransferase, EC 2.7.8.8
   L-Serine + CDP-1,2-diisopentadecanoylglycerol → CMP + 2 H+ + Diisopentadecanoylphosphatidylserine  (cytosol_0)
   Genes: fig|1736349.4.peg.1025

77. isopentadecanoyl-phosphatidylserine decarboxylase, EC 4.1.1.65
   2 H+ + Diisopentadecanoylphosphatidylserine ⇌ CO2 + Diisopentadecanoylphosphatidylethanolamine  (cytosol_0)
   Genes: fig|1736349.4.peg.1026 or fig|1736349.4.peg.876 or fig|1736349.4.peg.3322

78. 2-methylbutanoyl-CoA:[acyl-carrier-protein] transferase, EC 2.3.1.0
   2-Methylbutyryl-CoA + ACP ⇌ CoA + H+ + 2-methylbutyryl-ACP  (cytosol_0)
   Genes: fig|1736349.4.peg.130 or fig|1736349.4.peg.2543

79. 4-methyl-3-oxo-hexanoyl-ACP:malonyl-[acyl-carrier-protein] C-acyltransferase (decarboxylating), EC 2.3.1.0
   Malonyl-acyl-carrierprotein- + 2-methylbutyryl-ACP → CO2 + ACP + 4-methyl-3-oxo-hexanoyl-ACP  (cytosol_0)
   Genes: (fig|1736349.4.peg.699 or fig|1736349.4.peg.2545 or fig|1736349.4.peg.1186) and (fig|1736349.4.peg.3230 or fig|1736349.4.peg.288)

80. 2-methylpropionyl-CoA:[acyl-carrier-protein] transferase, EC 2.3.1.0
   Isobutyryl-CoA + ACP ⇌ CoA + H+ + isobutyryl-ACP  (cytosol_0)
   Genes: fig|1736349.4.peg.2543 or fig|1736349.4.peg.130

81. 2-methylpropionyl-ACP:malonyl-[acyl-carrier-protein] C-acyltransferase (decarboxylating), EC 2.3.1.0
   Malonyl-acyl-carrierprotein- + isobutyryl-ACP → CO2 + ACP + 4-methyl-3-oxo-pentanoyl-ACP  (cytosol_0)
   Genes: (fig|1736349.4.peg.1186 or fig|1736349.4.peg.2545 or fig|1736349.4.peg.699) and (fig|1736349.4.peg.288 or fig|1736349.4.peg.3230)

82. 14-methyl-hexa-decanoyl-ACP:[acyl-carrier-protein] transferase, EC 2.3.1.0
   CoA + 2 H+ + 14-methyl-hexa-decanoyl-ACP ⇌ fa12coa + ACP  (cytosol_0)
   Genes: fig|1736349.4.peg.2543 or fig|1736349.4.peg.130

83. anteisoheptadecanoyl-1-acylglycerol-3-phosphate O-acyltransferase, EC 2.3.1.51
   fa12coa + 1-anteisoheptadecanoyl-sn-glycerol 3-phosphate → CoA + H+ + 1,2-dianteisoheptadecanoyl-sn-glycerol 3-phosphate  (cytosol_0)
   Genes: fig|1736349.4.peg.2719 or fig|1736349.4.peg.149 or fig|1736349.4.peg.152 or fig|1736349.4.peg.3427

84. anteisoheptadecanoyl-phosphatidate cytidylyltransferase, EC 2.7.7.41
   CTP + 1,2-dianteisoheptadecanoyl-sn-glycerol 3-phosphate ⇌ PPi + H+ + CDP-1,2-dianteisoheptadecanoylglycerol  (cytosol_0)
   Genes: fig|1736349.4.peg.2162

85. anteisoheptadecanoyl-CDPdiacylglycerol-serine O-phosphatidyltransferase, EC 2.7.8.8
   L-Serine + CDP-1,2-dianteisoheptadecanoylglycerol → CMP + 2 H+ + Dianteisoheptadecanoylphosphatidylserine  (cytosol_0)
   Genes: fig|1736349.4.peg.1025

86. anteisoheptadecanoyl-phosphatidylserine decarboxylase, EC 4.1.1.65
   2 H+ + Dianteisoheptadecanoylphosphatidylserine ⇌ CO2 + Dianteisoheptadecanoylphosphatidylethanolamine  (cytosol_0)
   Genes: fig|1736349.4.peg.876 or fig|1736349.4.peg.3322 or fig|1736349.4.peg.1026

87. anteisoheptadecanoyl-CDPdiacylglycerol:sn-glycerol-3-phosphate 3-phosphatidyltransferase, EC 2.7.8.5
   Glycerol-3-phosphate + CDP-1,2-dianteisoheptadecanoylglycerol ⇌ CMP + Dianteisoheptadecanoylphosphatidylglycerophosphate  (cytosol_0)
   Genes: fig|1736349.4.peg.1996 or fig|1736349.4.peg.1681 or fig|1736349.4.peg.2090

88. anteisoheptadecanoyl-Phosphatidylglycerophosphate phosphohydrolase, EC 3.1.3.27
   Dianteisoheptadecanoylphosphatidylglycerophosphate + H2O → Dianteisoheptadecanoylphosphatidylglycerol + Phosphate + H+  (cytosol_0)
   Genes: unknown gene

89. anteisoheptadecanoyl-cardiolipin synthase
   2 Dianteisoheptadecanoylphosphatidylglycerol → Anteisoheptadecanoylcardiolipin (B. subtilis) + Glycerol  (cytosol_0)
   Genes: unknown gene

90. anteisoheptadecanoyl-Diacylglycerol kinase, EC 2.7.1.107
   ADP + 1,2-dianteisoheptadecanoyl-sn-glycerol 3-phosphate → 1,2-Dianteisoheptadecanoyl-sn-glycerol + ATP  (cytosol_0)
   Genes: unknown gene

91. anteisoheptadecanoyl-UDP-glucosyltransferase (monoglucosyl)
   UDP-glucose + 1,2-Dianteisoheptadecanoyl-sn-glycerol → Monoglucosyl-1,2 dianteisoheptadecanoylglycerol + UDP  (cytosol_0)
   Genes: unknown gene

92. anteisoheptadecanoyl-UDP-glucosyltransferase (diglucosyl)
   UDP-glucose + Monoglucosyl-1,2 dianteisoheptadecanoylglycerol → Diglucosyl-1,2 dianteisoheptadecanoylglycerol + UDP  (cytosol_0)
   Genes: unknown gene

93. anteisoheptadecanoyl-lipoteichoic acid synthesis (n=24), linked, unsubstituted, EC 2.7.8.12
   Diglucosyl-1,2 dianteisoheptadecanoylglycerol + 24 CDPglycerol → 24 CMP + Anteisoheptadecanoyllipoteichoic acid (n=24), linked, unsubstituted + 24 H+  (cytosol_0)
   Genes: unknown gene

94. anteisoheptadecanoyl-lipoteichoic acid synthesis (n=24), linked, N-acetylglucosamine substituted, EC 2.7.8.-
   24 UDP-N-acetylglucosamine + Anteisoheptadecanoyllipoteichoic acid (n=24), linked, unsubstituted ⇌ 24 UDP + Anteisoheptadecanoyllipoteichoic acid (n=24), linked, N-acetyl-D-glucosamine  (cytosol_0)
   Genes: fig|1736349.4.peg.2917

95. anteisoheptadecanoyl-lipoteichoic acid synthesis (n=24), linked, glucose substituted, EC 2.4.1.52
   24 UDP-glucose + Anteisoheptadecanoyllipoteichoic acid (n=24), linked, unsubstituted ⇌ 24 UDP + Anteisoheptadecanoyllipoteichoic acid (n=24), linked, glucose substituted  (cytosol_0)
   Genes: fig|1736349.4.peg.2476

96. anteisoheptadecanoyl-lipoteichoic acid synthesis (n=24), unlinked, D-alanine substituted
   24 D-Alanine + Anteisoheptadecanoyllipoteichoic acid (n=24), linked, unsubstituted + 24 ATP → 48 H+ + Anteisoheptadecanoyllipoteichoic acid (n=24), linked, D-alanine substituted + 24 PPi + 24 AMP  (cytosol_0)
   Genes: unknown gene

97. anteisoheptadecanoyl-glycerol-3-phosphate O-acyltransferase, EC 2.3.1.15
   fa12coa + Glycerol-3-phosphate → CoA + 1-anteisoheptadecanoyl-sn-glycerol 3-phosphate  (cytosol_0)
   Genes: unknown gene

98. 12-methyl-tetra-decanoyl-ACP:[acyl-carrier-protein] transferase, EC 2.3.1.0
   CoA + 2 H+ + 12-methyl-tetra-decanoyl-ACP ⇌ fa4coa + ACP  (cytosol_0)
   Genes: fig|1736349.4.peg.2543 or fig|1736349.4.peg.130

99. anteisopentadecanoyl-1-acylglycerol-3-phosphate O-acyltransferase, EC 2.3.1.51
   fa4coa + 1-anteisopentadecanoyl-sn-glycerol 3-phosphate → CoA + H+ + 1,2-dianteisopentadecanoyl-sn-glycerol 3-phosphate  (cytosol_0)
   Genes: fig|1736349.4.peg.2719 or fig|1736349.4.peg.149 or fig|1736349.4.peg.3427 or fig|1736349.4.peg.152

100. anteisopentadecanoyl-phosphatidate cytidylyltransferase, EC 2.7.7.41
   CTP + 1,2-dianteisopentadecanoyl-sn-glycerol 3-phosphate ⇌ PPi + H+ + CDP-1,2-dianteisopentadecanoylglycerol  (cytosol_0)
   Genes: fig|1736349.4.peg.2162

101. anteisopentadecanoyl-CDPdiacylglycerol-serine O-phosphatidyltransferase, EC 2.7.8.8
   L-Serine + CDP-1,2-dianteisopentadecanoylglycerol → CMP + 2 H+ + Dianteisopentadecanoylphosphatidylserine  (cytosol_0)
   Genes: fig|1736349.4.peg.1025

102. anteisopentadecanoyl-phosphatidylserine decarboxylase, EC 4.1.1.65
   2 H+ + Dianteisopentadecanoylphosphatidylserine ⇌ CO2 + Dianteisopentadecanoylphosphatidylethanolamine  (cytosol_0)
   Genes: fig|1736349.4.peg.3322 or fig|1736349.4.peg.876 or fig|1736349.4.peg.1026

103. anteisopentadecanoyl-CDPdiacylglycerol:sn-glycerol-3-phosphate 3-phosphatidyltransferase, EC 2.7.8.5
   Glycerol-3-phosphate + CDP-1,2-dianteisopentadecanoylglycerol ⇌ CMP + Dianteisopentadecanoylphosphatidylglycerophosphate  (cytosol_0)
   Genes: fig|1736349.4.peg.2090 or fig|1736349.4.peg.1681 or fig|1736349.4.peg.1996

104. 12-methyl-tridecanoyl-ACP:[acyl-carrier-protein] transferase, EC 2.3.1.0
   CoA + 2 H+ + 12-methyl-tridecanoyl-ACP ⇌ fa1coa + ACP  (cytosol_0)
   Genes: fig|1736349.4.peg.130 or fig|1736349.4.peg.2543

105. isotetradecanoyl-1-acylglycerol-3-phosphate O-acyltransferase, EC 2.3.1.51
   fa1coa + 1-isotetradecanoyl-sn-glycerol 3-phosphate → CoA + H+ + 1,2-diisotetradecanoyl-sn-glycerol 3-phosphate  (cytosol_0)
   Genes: fig|1736349.4.peg.149 or fig|1736349.4.peg.152 or fig|1736349.4.peg.3427 or fig|1736349.4.peg.2719

106. isotetradecanoyl-phosphatidate cytidylyltransferase, EC 2.7.7.41
   CTP + 1,2-diisotetradecanoyl-sn-glycerol 3-phosphate ⇌ PPi + H+ + CDP-1,2-diisotetradecanoylglycerol  (cytosol_0)
   Genes: fig|1736349.4.peg.2162

107. isotetradecanoyl-CDPdiacylglycerol-serine O-phosphatidyltransferase, EC 2.7.8.8
   L-Serine + CDP-1,2-diisotetradecanoylglycerol → CMP + 2 H+ + Diisotetradecanoylphosphatidylserine  (cytosol_0)
   Genes: fig|1736349.4.peg.1025

108. isotetradecanoyl-phosphatidylserine decarboxylase, EC 4.1.1.65
   2 H+ + Diisotetradecanoylphosphatidylserine ⇌ CO2 + Diisotetradecanoylphosphatidylethanolamine  (cytosol_0)
   Genes: fig|1736349.4.peg.1026 or fig|1736349.4.peg.876 or fig|1736349.4.peg.3322

109. isotetradecanoyl-CDPdiacylglycerol:sn-glycerol-3-phosphate 3-phosphatidyltransferase, EC 2.7.8.5
   Glycerol-3-phosphate + CDP-1,2-diisotetradecanoylglycerol ⇌ CMP + Diisotetradecanoylphosphatidylglycerophosphate  (cytosol_0)
   Genes: fig|1736349.4.peg.1996 or fig|1736349.4.peg.1681 or fig|1736349.4.peg.2090